Organism: Sorghum bicolor
Source: MapMan bin assignment (PLAZA 5.0)

Genes assigned to this bin (2):
- Sobic.003G071500
- LOC8062157 (protein farnesyltransferase subunit beta)

MapMan bin: Protein modification > lipidation > Cys-linked prenylation > type-I protein prenyltransferase heterodimer > subunit beta
Identifier: 18.3.2.1.2
Parent bin: Protein modification > lipidation > Cys-linked prenylation > type-I protein prenyltransferase heterodimer
